Phosphatidylethanolamine biosynthesis in Trichoplax adhaerens

Class: Phospholipid metabolism. Proteins placed by automatic annotation (unreviewed entries).

Sub-pathway: phosphatidylethanolamine from CDP-diacylglycerol
Step 2 of 2: phosphatidylserine decarboxylase (EC 4.1.1.65). Genes: TRIADDRAFT_22345 (B3RR19)
  a 1,2-diacyl-sn-glycero-3-phospho-L-serine + H(+) = a 1,2-diacyl-sn-glycero-3-phosphoethanolamine + CO2 [RHEA:20828]

Not placed at a step:
Other members. Genes: TRIADDRAFT_53627 (B3RPQ6)
